Pathway: Polyketide sugar unit biosynthesis - Porphyromonas gingivalis TDC60
KEGG pathway pgt00523
Organism: Porphyromonas gingivalis TDC60 (Prokaryotes > Bacteria > Bacteroidota > Porphyromonas)
Genes are placed on KEGG's reference pathway by orthology. The organism may not use every step.
Class: Metabolism > Metabolism of terpenoids and polyketides

dTDP-L-Rha biosynthesis, Glc-1P => dTDP-L-Rha (module M00793, complete in this genome):
Step 1: D-Glucose 1-phosphate => dTDP-glucose. dTTP + D-Glucose 1-phosphate <=> Diphosphate + dTDP-glucose (R02328, EC 2.7.7.24). Catalysed by glucose-1-phosphate thymidylyltransferase: rfbA (PGTDC60_0735).
Step 2: dTDP-glucose => dTDP-4-oxo-6-deoxy-D-glucose. dTDP-glucose <=> dTDP-4-oxo-6-deoxy-D-glucose + H2O (R06513, EC 4.2.1.46). Catalysed by dTDP-glucose 4,6-dehydratase: rfbB (PGTDC60_0738).
Step 3: dTDP-4-oxo-6-deoxy-D-glucose <=> dTDP-4-dehydro-beta-L-rhamnose (R06514, EC 5.1.3.13). Catalysed by dTDP-4-dehydrorhamnose 3,5-epimerase: rfbC (PGTDC60_0736).
Step 4: dTDP-4-dehydro-beta-L-rhamnose => dTDP-L-rhamnose. dTDP-L-rhamnose + NADP+ <=> dTDP-4-dehydro-beta-L-rhamnose + NADPH + H+ (R02777, EC 1.1.1.133). Catalysed by dTDP-4-dehydrorhamnose reductase: rfbD (PGTDC60_0737).

Modules complete in this genome:
* dTDP-L-Rha biosynthesis, Glc-1P => dTDP-L-Rha (M00793)
